Organism: Populus trichocarpa
Source: PlantGSEA

Genes (1):
Potri.002G105100

Gene set: KEGG_AP-4_COMPLEX_SUBUNIT_MU-1
AP-4 complex subunit mu-1
